Organism: Homo sapiens
Evidence: text mining, prediction, high-throughput screens or automatic expansion of pathway diagrams; not curated as such by hand

Text-mined or predicted regulation:
1. Transcription factors without a cited paper, each regulates transcription of [this gene product]: BCL3, BCLAF1, BDP1, BRF2, CCNT2, CTCF, CTCFL, EP300, FOSL1, GATA2, GTF2B, GTF2F1, HEY1, IRF1, JUN, MAFK, NRF1, RAD21, SETDB1, SIN3A, SIRT6, SMARCA4, SMARCB1, SMC3, STAT1, TAF7, TAL1, TRIM28, USF2, ZBTB33 [ENCODE]

Target: hsa-miR-19a-5p
Identifier: MIMAT0004490